Entner-Doudoroff pathway III (semi-phosphorylative) in Ascophyllum nodosum
Subsystem of 16bestgem Ascophyllum nodosum MALE, a genome-scale metabolic model of Ascophyllum nodosum. It holds 5 reactions and 24 genes.

reaction | equation | compartment | EC | gene rule | PMID
2PGADEHYDRAT-RXN: 2-Phospho-D-glycerate hydro-lyase | 2-phospho-D-glycerate <=> phosphoenolpyruvate + H2O | cytosol | - | (A_nodosum_M_contig127_25_1) or (A_nodosum_M_contig704_21_3) or (A_nodosum_M_contig89_28_2) or (A_nodosum_M_contig1783_6_1) | -
PEPDEPHOS-RXN: ATP:pyruvate O2-phosphotransferase | H+ + phosphoenolpyruvate + ADP => pyruvate + ATP | cytosol | - | (A_nodosum_M_contig308_41_1) or (A_nodosum_M_contig127_23_2) or (A_nodosum_M_contig226_65_1) or (A_nodosum_M_contig413_31_2) or (A_nodosum_M_contig2186_15_1) | -
3PGAREARR-RXN: 2-Phospho-D-glycerate 2,3-phosphomutase | 2-phospho-D-glycerate <=> 3-phospho-D-glycerate | cytosol | - | (A_nodosum_M_contig3060_6_2) or (A_nodosum_M_contig1258_8_1) or (A_nodosum_M_contig127_98_1) or (A_nodosum_M_contig2118_7_1) or (A_nodosum_M_contig69_35_1) or (A_nodosum_M_contig96_65_1) or (A_nodosum_M_contig188_20_1) or (A_nodosum_M_contig2495_5_2) or (A_nodosum_M_contig2005_19_1) or (A_nodosum_M_contig2846_13_2) | -
GLUCONOLACT-RXN: D-Glucono-1,5-lactone lactonohydrolase | D-glucono-1,5-lactone + H2O => H+ + D-gluconate | cytosol | - | (A_nodosum_M_contig122_47_2) or (A_nodosum_M_contig28_81_1) or (A_nodosum_M_contig53_70_1) or (A_nodosum_M_contig236_4_1) | -
KDPGALDOL-RXN: 2-dehydro-3-deoxy-D-gluconate-6-phosphate | 2-dehydro-3-deoxy-D-gluconate 6-phosphate => D-glyceraldehyde 3-phosphate + pyruvate | cytosol | - | A_nodosum_M_contig89_8_1 | -

Genes: A_nodosum_M_contig127_25_1, A_nodosum_M_contig704_21_3, A_nodosum_M_contig89_28_2, A_nodosum_M_contig1783_6_1, A_nodosum_M_contig3060_6_2, A_nodosum_M_contig1258_8_1, A_nodosum_M_contig127_98_1, A_nodosum_M_contig2118_7_1, A_nodosum_M_contig69_35_1, A_nodosum_M_contig96_65_1, A_nodosum_M_contig188_20_1, A_nodosum_M_contig2495_5_2, A_nodosum_M_contig2005_19_1, A_nodosum_M_contig2846_13_2, A_nodosum_M_contig122_47_2, A_nodosum_M_contig28_81_1, A_nodosum_M_contig53_70_1, A_nodosum_M_contig236_4_1, A_nodosum_M_contig89_8_1, A_nodosum_M_contig308_41_1, A_nodosum_M_contig127_23_2, A_nodosum_M_contig226_65_1, A_nodosum_M_contig413_31_2, A_nodosum_M_contig2186_15_1